L-tryptophan biosynthesis in Stecheria intestinalis

Class: Amino-acid biosynthesis. Proteins placed by automatic annotation (unreviewed entries).

Sub-pathway: L-tryptophan from chorismate
Step 3 of 5: phosphoribosylanthranilate isomerase (EC 5.3.1.24). Genes: trpF (FYJ51_05050, A0A7X2NRL3)
  N-(5-phospho-beta-D-ribosyl)anthranilate = 1-(2-carboxyphenylamino)-1-deoxy-D-ribulose 5-phosphate [RHEA:21540]
